Peptidoglycan biosynthesis in Pectobacterium atrosepticum SCRI1043

Class: Cell wall biogenesis. Proteins placed by automatic annotation (unreviewed entries).

Member: peptidoglycan glycosyltransferase (EC 2.4.99.28). Genes: mrcA (ECA4099, Q6CZQ2), ftsW (ECA3816, Q6D0I2), mrcB (ECA3313, Q6D1Y4), mrdB (ECA1302, Q6D7M3)
  [GlcNAc-(1->4)-Mur2Ac(oyl-L-Ala-gamma-D-Glu-L-Lys-D-Ala-D-Ala)](n)-di-trans,octa-cis-undecaprenyl diphosphate + beta-D-GlcNAc-(1->4)-Mur2Ac(oyl-L-Ala-gamma-D-Glu-L-Lys-D-Ala-D-Ala)-di-trans,octa-cis-undecaprenyl diphosphate = [GlcNAc-(1->4)-Mur2Ac(oyl-L-Ala-gamma-D-Glu-L-Lys-D-Ala-D-Ala)](n+1)-di-trans,octa-cis-undecaprenyl diphosphate + di-trans,octa-cis-undecaprenyl diphosphate + H(+) [RHEA:23708]
Member: UDP-N-acetylmuramoyl-tripeptide--D-alanyl-D-alanine ligase (EC 6.3.2.10). Genes: murF (ECA3819, Q6D0H9)
  D-alanyl-D-alanine + UDP-N-acetyl-alpha-D-muramoyl-L-alanyl-gamma-D-glutamyl-meso-2,6-diaminopimelate + ATP = UDP-N-acetyl-alpha-D-muramoyl-L-alanyl-gamma-D-glutamyl-meso-2,6-diaminopimeloyl-D-alanyl-D-alanine + ADP + phosphate + H(+) [RHEA:28374]
Other members. Genes: ftsI (ECA3821, Q6D0H7), ECA3471 (Q6D1H5), dacC (ECA2686, Q6D3Q8), ECA2546 (Q6D448), mviN (ECA2521, Q6D473), ECA1865 (Q6D623), mrdA (ECA1303, Q6D7M2), dacA (ECA1300, Q6D7M5), ECA0821 (Q6D900)
